Organism: Homo sapiens

Predicted complexes listed under this subunit:
- [this subunit], KCNG4 [hu.MAP3]
- [this subunit], NTF3, KCTD18, METTL5 [hu.MAP3]

Subunit: CA1